Organism: Quercus lobata

Inferred computationally, by protein orthology, from the curated rice pathway; names of forms and residue numbers follow that pathway's proteins.

Steps:

1. (22alpha)-hydroxy-campest-4-en-3-one+NADPH->(22alpha)-hydroxy-5alpha-campestan-3-one+NADP+
Reaction: (22alpha)-hydroxy-campest-4-en-3-one + NADPH + H+ => (22alpha)-hydroxy-5alpha-campestan-3-one + NADP+
Takes place in: cytosol
Catalysed by: 3-oxo-5-alpha-steroid 4-dehydrogenase, 3-oxo-5-alpha-steroid 4-dehydrogenase activity (EC 1.3.99.5)
Where:
  (22alpha)-hydroxy-campest-4-en-3-one = (22S)-22-hydroxycampest-4-en-3-one
  (22alpha)-hydroxy-5alpha-campestan-3-one = (5alpha,22S,24R)-22-hydroxyergostan-3-one
  3-oxo-5-alpha-steroid 4-dehydrogenase = any of Homologues of 3-oxo-5-alpha-steroid 4-dehydrogenase (LOC_OS01G05670.1), LOC115969494, LOC115986930
  Homologues of 3-oxo-5-alpha-steroid 4-dehydrogenase (LOC_OS01G05670.1) = any of CER10, QL07p048136

Genes (4): CER10, LOC115969494, LOC115986930, QL07p048136

Name of the pathway: Brassinosteroid biosynthesis II
Plant Reactome R-QLO-1119456; GO: brassinosteroid biosynthetic process (GO:0016132)

Part of: Hormone signaling, transport, and metabolism